A KEGG organism pathway
Organism: Equus asinus (ass) (Eukaryotes > Animals > Mammals > Perissodactyla)
Genes are placed on KEGG's reference pathway by orthology. The organism may not use every step.

## Genes
- POLE (106843873): LOW QUALITY PROTEIN: DNA polymerase epsilon catalytic subunit A [K02324; EC 2.7.7.7]
- POLE2 (106839515): DNA polymerase epsilon subunit 2 isoform X1 [K02325; EC 2.7.7.7]
- ALAD (106822717): DNA polymerase epsilon subunit 3 isoform X1 [K02326; EC 2.7.7.7]
- POLD1 (106824168): DNA polymerase delta catalytic subunit [K02327; EC 2.7.7.7]
- POLD2 (106822919): DNA polymerase delta subunit 2 [K02328]
- POLB (106828958): DNA polymerase beta [K02330; EC 2.7.7.7, 4.2.99.-]
- POLG (106831979): LOW QUALITY PROTEIN: DNA polymerase subunit gamma-1 [K02332; EC 2.7.7.7]
- POLG2 (106835551): DNA polymerase gamma 2 [K02333]
- POLD3 (106831692): DNA polymerase delta subunit 3 [K03504]
- POLD4 (106833502): DNA polymerase delta subunit 4 [K03505]
- POLE4 (106835131): DNA polymerase epsilon subunit 4 [K03506; EC 2.7.7.7]
- POLL (106828853): DNA polymerase lambda isoform X1 [K03512; EC 2.7.7.7, 4.2.99.-]
- MUTYH (106826129): adenine DNA glycosylase isoform X2 [K03575; EC 3.2.2.31]
- UNG (106848077): uracil-DNA glycosylase [K03648; EC 3.2.2.27]
- MPG (106836152): DNA-3-methyladenine glycosylase [K03652; EC 3.2.2.21]
- OGG1 (106835610): N-glycosylase/DNA lyase isoform X1 [K03660; EC 3.2.2.-, 4.2.99.18]
- FEN1 (106847588): flap endonuclease 1 [K04799; EC 3.1.-.-]
- PCNA (106823203): proliferating cell nuclear antigen [K04802]
- PARG (106824264): poly(ADP-ribose) glycohydrolase isoform X2 [K07759; EC 3.2.1.143]
- PNKP (106824173): bifunctional polynucleotide phosphatase/kinase [K08073; EC 3.1.3.32, 2.7.1.78]
- NEIL1 (106831287): endonuclease 8-like 1 isoform X1 [K10567; EC 3.2.2.-, 4.2.99.18]
- NEIL2 (106822583): endonuclease 8-like 2 isoform X2 [K10568; EC 3.2.2.-, 4.2.99.18]
- NEIL3 (106843563): endonuclease 8-like 3 isoform X1 [K10569; EC 3.2.2.-, 4.2.99.18]
- LIG1 (106838232): LOW QUALITY PROTEIN: DNA ligase 1 [K10747; EC 6.5.1.1, 6.5.1.6, 6.5.1.7]
- RFC1 (106822280): replication factor C subunit 1 [K10754]
- RFC4 (106832541): replication factor C subunit 2/4 [K10755]
- RFC2 (106840988): replication factor C subunit 2/4 [K10755]
- RFC3 (106835707): replication factor C subunit 3/5 [K10756]
- RFC5 (106839771): replication factor C subunit 3/5 [K10756]
- APEX1 (106833285): DNA-(apurinic or apyrimidinic site) endonuclease isoform X2 [K10771; EC 3.1.11.2]
- NTHL1 (106836235): endonuclease III-like protein 1 isoform X1 [K10773; EC 3.2.2.-, 4.2.99.18]
- LIG3 (106844637): DNA ligase 3 isoform X1 [K10776; EC 6.5.1.1]
- PARP4 (106829977): protein mono-ADP-ribosyltransferase PARP4 isoform X1 [K10798; EC 2.4.2.-]
- PARP3 (106830753): protein mono-ADP-ribosyltransferase PARP3 [K10798; EC 2.4.2.-]
- PARP2 (106833295): poly [ADP-ribose] polymerase 2 isoform X1 [K10798, K28005; EC 2.4.2.-, 2.4.2.30]
- SMUG1 (106828178): single-strand selective monofunctional uracil DNA glycosylase [K10800; EC 3.2.2.-]
- MBD4 (106829352): methyl-CpG-binding domain protein 4 [K10801; EC 3.2.2.-]
- HMGB1 (106825254): high mobility group protein B1 [K10802]
- 106836306: high mobility group protein B1-like [K10802]
- 106837359: high mobility group protein B1-like [K10802]
- 106840811: high mobility group protein B1-like [K10802]
- XRCC1 (106848428): DNA-repair protein XRCC1 [K10803]
- TDP1 (106825398): tyrosyl-DNA phosphodiesterase 1 [K10862; EC 3.1.4.-]
- APTX (106841467): aprataxin isoform X3 [K10863; EC 3.6.1.70, 3.6.1.71, 3.6.1.72]
- ADPRS (106830537): ADP-ribose glycohydrolase ARH3 [K11687; EC 3.2.1.143]
- TDG (106846788): G/T mismatch-specific thymine DNA glycosylase isoform X1 [K20813; EC 3.2.2.29]
- PARP1 (106846372): poly [ADP-ribose] polymerase 1 [K24070; EC 2.4.2.30]

This pathway is Base excision repair - Equus asinus (ass).
KEGG pathway eai03410
Class: Genetic Information Processing > Replication and repair

Base excision repair (BER) is the predominant DNA damage repair pathway for the processing of small base lesions, derived from oxidation and alkylation damages. BER is normally defined as DNA repair initiated by lesion-specific DNA glycosylases and completed by either of the two sub-pathways: short-patch BER where only one nucleotide is replaced and long-patch BER where 2-13 nucleotides are replaced. Each sub-pathway of BER relies on the formation of protein complexes that assemble at the site of the DNA lesion and facilitate repair in a coordinated fashion. This process of complex formation appears to provide an increase in specificity and efficiency to the BER pathway, thereby facilitating the maintenance of genome integrity by preventing the accumulation of highly toxic repair intermediates.
